# DNA damage response > nucleotide excision repair (NER) > DNA repair endonuclease (XPG)

Organism: Physcomitrium patens
Source: MapMan bin assignment (MapMan store resource 542)

Genes assigned to this bin (1):
- pp3c11_24040v3.1

Identifier: 14.6.5
Parent bin: DNA damage response > nucleotide excision repair (NER)
